Organism: Vibrio palustris. Proteins placed by automatic annotation (unreviewed entries).

Other members. Genes: scrB (VPAL9027_01305, A0A1R4B349)

Pathway: sucrose metabolism (glycan biosynthesis) in Vibrio palustris.
